Pathway: Lipoic acid metabolism - Pseudocolwellia antarctica HL-MZ7
KEGG pathway panv00785
Organism: Pseudocolwellia antarctica HL-MZ7 (Prokaryotes > Bacteria > other Gammaproteobacteria > Alteromonadales)
Projected from a reference pathway through KEGG orthologs, so not all of it need apply to this organism.
Only part of this genome's gene assignments is listed here.
Class: Metabolism > Metabolism of cofactors and vitamins

[Glycine cleavage system (module M00621, partly present)]
1. Glycine + Lipoylprotein => [Protein]-S8-aminomethyldihydrolipoyllysine + CO2. Reaction R03425.
2. [Protein]-S8-aminomethyldihydrolipoyllysine + Tetrahydrofolate <=> Dihydrolipoylprotein + 5,10-Methylenetetrahydrofolate + Ammonia (R04125, EC 2.1.2.10). Catalysed by glycine cleavage system T protein (aminomethyltransferase): gcvT (ACPUVN_10975).
3. Dihydrolipoylprotein <=> Lipoylprotein. Dihydrolipoylprotein + NAD+ <=> Lipoylprotein + NADH + H+ (R03815, EC 1.8.1.4). Catalysed by dihydrolipoyl dehydrogenase: lpdA (ACPUVN_01135).
4. From the substrate of step 2: Glycine + Tetrahydrofolate => Ammonia + 5,10-Methylenetetrahydrofolate. Glycine + Tetrahydrofolate + NAD+ <=> 5,10-Methylenetetrahydrofolate + Ammonia + CO2 + NADH + H+ (R01221, EC 1.4.1.27). Catalysed by dihydrolipoyl dehydrogenase: lpdA; glycine cleavage system T protein (aminomethyltransferase): gcvT.

[Further reactions]
* Enzyme N6-(dihydrolipoyl)lysine <=> Enzyme N6-(lipoyl)lysine. Enzyme N6-(dihydrolipoyl)lysine + NAD+ <=> Enzyme N6-(lipoyl)lysine + NADH + H+ (R07618, EC 1.8.1.4). Catalysed by dihydrolipoyl dehydrogenase: lpdA.
